A KEGG organism pathway
Organism: Azotobacter vinelandii DJ (Prokaryotes > Bacteria > other Gammaproteobacteria > Azotobacter)
Projected from a reference pathway through KEGG orthologs, so not all of it need apply to this organism.

[Interactions and regulation (reference wiring, genes placed by orthology)]
cheA activates cheY and cheB by phosphorylation.
cheB activates and inhibits Avin_24360 [mcp] group (Avin_24360 [mcp], Avin_27960 [tsr], Avin_27970 [tsr], Avin_51670 [tsr]) and Avin_24380 [aer] by demethylation.
Avin_24380 [aer] activates the complex of cheW + cheA.
Avin_24360 [mcp] group activates the complex of cheW + cheA.
cheY acts indirectly on the complex of fliN + fliM + fliG.
The complex of fliN + fliM + fliG acts indirectly on the complex of motA/motC + motB/motD.
cheR activates and inhibits Avin_24360 [mcp] group and Avin_24380 [aer] by methylation.
cheZ inhibits cheY by dephosphorylation.
fliN inhibits cheY by dephosphorylation.
D-Ribose activates Avin_04030 [rbsB] group (Avin_04030 [rbsB], Avin_43630 [rbsB], Avin_43620 [rbsB], Avin_37920 [rbsB], Avin_51630 [rbsB], Avin_49230 [rbsB]).
Dipeptide activates Avin_12520 [dppA]/Avin_48060 [dppA].
Serine activates Avin_27960 [tsr]/Avin_27970 [tsr]/Avin_51670 [tsr].
Avin_27960 [tsr]/Avin_27970 [tsr]/Avin_51670 [tsr] activates the complex of cheW + cheA.

[Genes]
Avin_24360: chemotaxis sensory transducer [K03406]
Avin_27960: methyl accepting chemotaxis sensory transducer [K05874]
Avin_27970: Bacterial chemotaxis sensory transducer [K05874]
Avin_51670: methyl accepting chemotaxis sensory transducer [K05874]
Avin_24380: aerotaxis receptor Aer [K03776]
Avin_04030: periplasmic sugar binding protein [K10439]
Avin_43630: periplasmic sugar binding protein [K10439]
Avin_43620: ribose ABC transporter [K10439]
Avin_37920: periplasmic sugar-binding protein [K10439]
Avin_51630: periplasmic sugar-binding protein [K10439]
Avin_49230: Periplasmic binding protein/LacI transcriptional regulator [K10439]
Avin_12520: dipeptide ABC transporter, periplasmic substrate-binding component [K12368]
Avin_48060: Bacterial extracellular solute-binding protein, family 5 [K12368]
cheA (Avin_24340): Chemotaxis sensory histidine protein kinase; CheA [K03407; EC 2.7.13.3]
cheW (Avin_24350): Chemotaxis protein [K03408]
cheY (Avin_27950): Response regulator CheY [K03413]
cheZ (Avin_27940): chemotaxis phosphatase [K03414]
cheB (Avin_27980): chemotaxis response regulator; CheB [K03412; EC 3.1.1.61, 3.5.1.44]
cheR (Avin_24390): protein-glutamate O-methyltransferase. chemotaxis protein [K00575; EC 2.1.1.80]
fliG (Avin_24220): flagellar motor switch protein [K02410]
fliM (Avin_24160): flagellar motor switch protein [K02416]
fliN (Avin_24150): Flagellar motor switch protein [K02417]
motA (Avin_24320): Fagellar motor protein [K02556]
motC (Avin_27650): flagellar motor protein [K02556]
motB (Avin_24330): Flagellar motor protein [K02557]
motD (Avin_27640): Flagellar motor protein [K02557]

This pathway is Bacterial chemotaxis - Azotobacter vinelandii DJ.
KEGG pathway avn02030
Class: Cellular Processes > Cell motility
